One subsystem of EMBL GEMs Alishewanella agri BL06, a genome-scale metabolic model of Alishewanella agri BL06: 7 reactions and 11 genes.
The model file names no subsystems; reactions are grouped by the subsystem or pathway that their identifiers have in BiGG, VMH, KEGG or MetaCyc, so a group may be only a fragment of its pathway.

1. Benzoate 1,2-dioxygenase, EC 1.14.12.10
   H+ + NADH + O2 + Benzoate -> NAD+ + Cis-1,2-Dihydroxycyclohexa-3,5-diene-1-carboxylate  (cytosol)
   Genes: (WP_008983202.1 and WP_008983203.1) or (WP_008983201.1 and WP_008983202.1 and WP_008983203.1)

2. 1,2-dihydrodihydroxybenzoate dehydrogenase, EC 1.3.1.25
   NAD+ + Cis-1,2-Dihydroxycyclohexa-3,5-diene-1-carboxylate -> CO2 + NADH + Catechol  (cytosol)
   Genes: WP_008983204.1

3. Catechol 1,2-dioxygenase;, EC 1.13.11.1
   O2 + Catechol -> 2 H+ + Cis,cis-Muconate  (cytosol)
   Genes: WP_008983200.1

4. Muconate cycloisomerase, EC 5.5.1.1
   H+ + Cis,cis-Muconate <-> Mucolactone  (cytosol)
   Genes: WP_008983198.1 or WP_008984716.1

5. Mucolactone isomerase, EC 5.3.3.4
   Mucolactone <-> 5-Oxo-4,5-dihydrofuran-2-acetate  (cytosol)
   Genes: WP_008983199.1

6. 3-oxoadipate enol-lactone hydrolase, EC 3.1.1.24
   H2O + 5-Oxo-4,5-dihydrofuran-2-acetate -> H+ + 3-Oxoadipate  (cytosol)
   Genes: WP_008983207.1

7. 3-oxoadipate CoA-transferase, EC 2.8.3.6
   Succinyl-CoA + 3-Oxoadipate -> 3-Oxoadipyl-CoA + Succinate  (cytosol)
   Genes: WP_008949530.1 and WP_008983205.1

Subsystem: Aromatic Compounds Degradation, B Ketoadipate pathway